A KEGG organism pathway
Organism: Thalassomonas viridans (Prokaryotes > Bacteria > other Gammaproteobacteria > Thalassomonas)
Projected from a reference pathway through KEGG orthologs, so not all of it need apply to this organism.

Reaction sequence 1 (genes listed for only part of it):
1) AMP => IMP. Reaction R00181. No gene is listed for this step.
2) IMP => Inosine. IMP + H2O <=> Inosine + Orthophosphate (R01126, EC 3.1.3.5, 3.1.3.-). Catalysed by 5'/3'-nucleotidase: surE (SG34_005580); 5'-nucleotidase / UDP-sugar diphosphatase: SG34_014865; GMP/IMP 5'-nucleotidase: yrfG (SG34_001440).
3) From the substrate of step 1: AMP => Adenosine. AMP + H2O <=> Adenosine + Orthophosphate (R00183, EC 3.1.3.5). Catalysed by 5'/3'-nucleotidase: surE; 5'-nucleotidase / UDP-sugar diphosphatase: SG34_014865.
4) Adenosine => Inosine. Adenosine + H2O <=> Inosine + Ammonia (R01560, EC 3.5.4.4). Catalysed by adenosine deaminase: SG34_029595, SG34_033960; purine-nucleoside/S-methyl-5'-thioadenosine phosphorylase / adenosine deaminase: pgeF (SG34_006595).
5) Inosine <=> Hypoxanthine. Inosine + Orthophosphate <=> Hypoxanthine + alpha-D-Ribose 1-phosphate (R01863, EC 2.4.2.1). Catalysed by purine-nucleoside phosphorylase: deoD (SG34_017140); purine-nucleoside/S-methyl-5'-thioadenosine phosphorylase / adenosine deaminase: pgeF.
6) Hypoxanthine => Xanthine. Hypoxanthine + NAD+ + H2O <=> Xanthine + NADH + H+ (R01768, EC 1.17.1.4). Catalysed by xanthine dehydrogenase small subunit: xdhA (SG34_017110); xanthine dehydrogenase large subunit: xdhB (SG34_017105).
7) Xanthine => Urate. Xanthine + NAD+ + H2O <=> Urate + NADH + H+ (R02103, EC 1.17.1.4). Catalysed by xanthine dehydrogenase small subunit: xdhA; xanthine dehydrogenase large subunit: xdhB.

Reaction sequence 2:
1) IMP => Xanthosine 5'-phosphate. IMP + NAD+ + H2O <=> Xanthosine 5'-phosphate + NADH + H+ (R01130, EC 1.1.1.205). Catalysed by IMP dehydrogenase: guaB (SG34_024595).
2) Xanthosine 5'-phosphate => GMP. ATP + Xanthosine 5'-phosphate + Ammonia <=> AMP + Diphosphate + GMP (R01230, EC 6.3.5.2). Catalysed by GMP synthase (glutamine-hydrolysing): guaA (SG34_024590). Alternatively: ATP + Xanthosine 5'-phosphate + L-Glutamine + H2O <=> AMP + Diphosphate + GMP + L-Glutamate (R01231, EC 6.3.5.2). Catalysed by GMP synthase (glutamine-hydrolysing): guaA.
3) GMP <=> GDP. ATP + GMP <=> ADP + GDP (R00332, EC 2.7.4.8). Catalysed by guanylate kinase: gmk (SG34_000985).
4) GDP <=> GTP. ATP + GDP <=> ADP + GTP (R00330, EC 2.7.4.6). Catalysed by nucleoside-diphosphate kinase: ndk (SG34_004780).

Reaction sequence 3:
1) IMP => N6-(1,2-Dicarboxyethyl)-AMP. GTP + IMP + L-Aspartate <=> GDP + Orthophosphate + N6-(1,2-Dicarboxyethyl)-AMP (R01135, EC 6.3.4.4). Catalysed by adenylosuccinate synthase: SG34_027285.
2) N6-(1,2-Dicarboxyethyl)-AMP => AMP. N6-(1,2-Dicarboxyethyl)-AMP <=> Fumarate + AMP (R01083, EC 4.3.2.2). Catalysed by adenylosuccinate lyase: purB (SG34_015555).
3) AMP <=> ADP. ATP + AMP <=> 2 ADP (R00127, EC 2.7.4.3). Catalysed by adenylate kinase: adk (SG34_019410).
4) ADP <=> ATP. ATP + NDP <=> ADP + Nucleoside triphosphate (R00331, EC 2.7.4.6). Catalysed by nucleoside-diphosphate kinase: ndk.

Reaction sequence 4:
1) ADP => dADP. dADP + Thioredoxin disulfide + H2O <=> Thioredoxin + ADP (R02017, EC 1.17.4.1). Catalysed by ribonucleoside-diphosphate reductase alpha chain: nrdA (SG34_016430); ribonucleoside-diphosphate reductase beta chain: nrdB (SG34_016435).
2) dADP <=> dATP. ATP + dADP <=> ADP + dATP (R01137, EC 2.7.4.6). Catalysed by nucleoside-diphosphate kinase: ndk.
3) New starting compound: GDP => dGDP. dGDP + Thioredoxin disulfide + H2O <=> GDP + Thioredoxin (R02019, EC 1.17.4.1). Catalysed by ribonucleoside-diphosphate reductase alpha chain: nrdA; ribonucleoside-diphosphate reductase beta chain: nrdB.
4) dGDP <=> dGTP. ATP + dGDP <=> ADP + dGTP (R01857, EC 2.7.4.6). Catalysed by nucleoside-diphosphate kinase: ndk.
5) New starting compound: CDP => dCDP. dCDP + Thioredoxin disulfide + H2O <=> Thioredoxin + CDP (R02024, EC 1.17.4.1). Catalysed by ribonucleoside-diphosphate reductase alpha chain: nrdA; ribonucleoside-diphosphate reductase beta chain: nrdB.
6) dCDP => dCTP. ATP + dCDP <=> ADP + dCTP (R02326, EC 2.7.4.6). Catalysed by nucleoside-diphosphate kinase: ndk.
7) New starting compound: UDP => dUDP. dUDP + Thioredoxin disulfide + H2O <=> Thioredoxin + UDP (R02018, EC 1.17.4.1). Catalysed by ribonucleoside-diphosphate reductase alpha chain: nrdA; ribonucleoside-diphosphate reductase beta chain: nrdB.
8) dUDP => dUTP. ATP + dUDP <=> ADP + dUTP (R02331, EC 2.7.4.6). Catalysed by nucleoside-diphosphate kinase: ndk.

Reaction sequence 5:
1) GMP => Guanosine. GMP + H2O <=> Guanosine + Orthophosphate (R01227, EC 3.1.3.5, 3.1.3.-). Catalysed by 5'/3'-nucleotidase: surE; 5'-nucleotidase / UDP-sugar diphosphatase: SG34_014865; GMP/IMP 5'-nucleotidase: yrfG.
2) Guanosine <=> Guanine. Guanosine + Orthophosphate <=> Guanine + alpha-D-Ribose 1-phosphate (R02147, EC 2.4.2.1). Catalysed by purine-nucleoside phosphorylase: deoD; purine-nucleoside/S-methyl-5'-thioadenosine phosphorylase / adenosine deaminase: pgeF.
3) Guanine => Xanthine. Guanine + H2O <=> Xanthine + Ammonia (R01676, EC 3.5.4.3). Catalysed by guanine deaminase: guaD (SG34_017075).
4) Xanthine => Urate. Reaction R02103 (xdhA, xdhB), as in step 7 of reaction sequence 1.

Reaction sequence 6 (genes listed for only part of it):
1) 5-Phospho-alpha-D-ribose 1-diphosphate + L-Glutamine => 5-Phosphoribosylamine. 5-Phosphoribosylamine + Diphosphate + L-Glutamate <=> L-Glutamine + 5-Phospho-alpha-D-ribose 1-diphosphate + H2O (R01072, EC 2.4.2.14). Catalysed by amidophosphoribosyltransferase: purF (SG34_019580).
2) 5-Phosphoribosylamine => 5'-Phosphoribosylglycinamide. ATP + 5-Phosphoribosylamine + Glycine <=> ADP + Orthophosphate + 5'-Phosphoribosylglycinamide (R04144, EC 6.3.4.13). Catalysed by phosphoribosylamine---glycine ligase: purD (SG34_025975).
3) 5'-Phosphoribosylglycinamide => 5'-Phosphoribosyl-N-formylglycinamide. 10-Formyltetrahydrofolate + 5'-Phosphoribosylglycinamide <=> Tetrahydrofolate + 5'-Phosphoribosyl-N-formylglycinamide (R04325, EC 2.1.2.2). Catalysed by phosphoribosylglycinamide formyltransferase 1: purN (SG34_010950).
4) 5'-Phosphoribosyl-N-formylglycinamide => 2-(Formamido)-N1-(5'-phosphoribosyl)acetamidine. ATP + 5'-Phosphoribosyl-N-formylglycinamide + L-Glutamine + H2O <=> ADP + Orthophosphate + 2-(Formamido)-N1-(5'-phosphoribosyl)acetamidine + L-Glutamate (R04463, EC 6.3.5.3). Catalysed by phosphoribosylformylglycinamidine synthase: purL (SG34_006805).
5) 2-(Formamido)-N1-(5'-phosphoribosyl)acetamidine => Aminoimidazole ribotide. ATP + 2-(Formamido)-N1-(5'-phosphoribosyl)acetamidine <=> ADP + Orthophosphate + Aminoimidazole ribotide (R04208, EC 6.3.3.1). Catalysed by phosphoribosylformylglycinamidine cyclo-ligase: purM (SG34_010955).
6) Aminoimidazole ribotide => 5-Carboxyamino-1-(5-phospho-D-ribosyl)imidazole. Reaction R07404. No gene is listed for this step.
7) 5-Carboxyamino-1-(5-phospho-D-ribosyl)imidazole <=> 1-(5-Phospho-D-ribosyl)-5-amino-4-imidazolecarboxylate (R07405, EC 5.4.99.18). Catalysed by 5-(carboxyamino)imidazole ribonucleotide mutase: purE (SG34_029420).
8) 1-(5-Phospho-D-ribosyl)-5-amino-4-imidazolecarboxylate <=> 1-(5'-Phosphoribosyl)-5-amino-4-(N-succinocarboxamide)-imidazole. ATP + 1-(5-Phospho-D-ribosyl)-5-amino-4-imidazolecarboxylate + L-Aspartate <=> ADP + Orthophosphate + 1-(5'-Phosphoribosyl)-5-amino-4-(N-succinocarboxamide)-imidazole (R04591, EC 6.3.2.6). Catalysed by phosphoribosylaminoimidazole-succinocarboxamide synthase: SG34_016160.
9) 1-(5'-Phosphoribosyl)-5-amino-4-(N-succinocarboxamide)-imidazole <=> 1-(5'-Phosphoribosyl)-5-amino-4-imidazolecarboxamide. 1-(5'-Phosphoribosyl)-5-amino-4-(N-succinocarboxamide)-imidazole <=> Fumarate + 1-(5'-Phosphoribosyl)-5-amino-4-imidazolecarboxamide (R04559, EC 4.3.2.2). Catalysed by adenylosuccinate lyase: purB.
10) 1-(5'-Phosphoribosyl)-5-amino-4-imidazolecarboxamide => 1-(5'-Phosphoribosyl)-5-formamido-4-imidazolecarboxamide. 10-Formyltetrahydrofolate + 1-(5'-Phosphoribosyl)-5-amino-4-imidazolecarboxamide <=> Tetrahydrofolate + 1-(5'-Phosphoribosyl)-5-formamido-4-imidazolecarboxamide (R04560, EC 2.1.2.3). Catalysed by phosphoribosylaminoimidazolecarboxamide formyltransferase / IMP cyclohydrolase: purH (SG34_025985).
11) 1-(5'-Phosphoribosyl)-5-formamido-4-imidazolecarboxamide <=> IMP. IMP + H2O <=> 1-(5'-Phosphoribosyl)-5-formamido-4-imidazolecarboxamide (R01127, EC 3.5.4.10). Catalysed by phosphoribosylaminoimidazolecarboxamide formyltransferase / IMP cyclohydrolase: purH.

Reaction sequence 7 (genes listed for only part of it):
1) Xanthine => Urate. Reaction R02103 (xdhA, xdhB), as in step 7 of reaction sequence 1.
2) Urate => 5-Hydroxyisourate. Reaction R02106 or R09514. No gene is listed for this step.
3) 5-Hydroxyisourate => 5-Hydroxy-2-oxo-4-ureido-2,5-dihydro-1H-imidazole-5-carboxylate. 5-Hydroxyisourate + H2O <=> 5-Hydroxy-2-oxo-4-ureido-2,5-dihydro-1H-imidazole-5-carboxylate (R06601, EC 3.5.2.17). Catalysed by 5-hydroxyisourate hydrolase: uraH (SG34_017085).
4) 5-Hydroxy-2-oxo-4-ureido-2,5-dihydro-1H-imidazole-5-carboxylate => (S)-Allantoin. 5-Hydroxy-2-oxo-4-ureido-2,5-dihydro-1H-imidazole-5-carboxylate <=> (S)-Allantoin + CO2 (R06604, EC 4.1.1.97). Catalysed by 2-oxo-4-hydroxy-4-carboxy-5-ureidoimidazoline decarboxylase: uraD (SG34_017090).
5) (S)-Allantoin <=> Allantoate. (S)-Allantoin + H2O <=> Allantoate (R02425, EC 3.5.2.5). Catalysed by allantoinase: puuE (SG34_013680).
6) Allantoate <=> Urea. Allantoate + H2O <=> (S)-Ureidoglycolate + Urea (R02422, EC 3.5.3.4). Catalysed by allantoicase: alc (SG34_017095).

Further reactions:
- D-Ribose 5-phosphate => 5-Phospho-alpha-D-ribose 1-diphosphate. ATP + D-Ribose 5-phosphate <=> AMP + 5-Phospho-alpha-D-ribose 1-diphosphate (R01049, EC 2.7.6.1). Catalysed by ribose-phosphate pyrophosphokinase: SG34_008360, SG34_008655.
- 1-(5'-Phosphoribosyl)-5-amino-4-imidazolecarboxamide <=> 5-Amino-4-imidazolecarboxyamide. 1-(5'-Phosphoribosyl)-5-amino-4-imidazolecarboxamide + Diphosphate <=> 5-Amino-4-imidazolecarboxyamide + 5-Phospho-alpha-D-ribose 1-diphosphate (R04378, EC 2.4.2.7). Catalysed by adenine phosphoribosyltransferase: apt (SG34_019435).
- AMP => Adenine. AMP + H2O <=> Adenine + D-Ribose 5-phosphate (R00182, EC 3.2.2.4). Catalysed by pyrimidine/purine-5'-nucleotide nucleosidase: SG34_008450.
- Adenine => Hypoxanthine. Adenine + H2O <=> Hypoxanthine + Ammonia (R01244, EC 3.5.4.2). Catalysed by adenine deaminase: SG34_017055.
- Adenine <=> Deoxyadenosine. Deoxyadenosine + Orthophosphate <=> Adenine + 2-Deoxy-D-ribose 1-phosphate (R02557, EC 2.4.2.1). Catalysed by purine-nucleoside phosphorylase: deoD.
- dAMP <=> dADP. ATP + dAMP <=> ADP + dADP (R01547, EC 2.7.4.3). Catalysed by adenylate kinase: adk.
- dAMP <=> Deoxyadenosine. dAMP + H2O <=> Deoxyadenosine + Orthophosphate (R02088, EC 3.1.3.5, 3.1.3.89). Catalysed by 5'/3'-nucleotidase: surE; 5'-deoxynucleotidase: yfbR (SG34_018200); 5'-nucleotidase / UDP-sugar diphosphatase: SG34_014865.
- Deoxyadenosine => Deoxyinosine. Deoxyadenosine + H2O <=> Deoxyinosine + Ammonia (R02556, EC 3.5.4.4). Catalysed by adenosine deaminase: SG34_029595, SG34_033960.
- Deoxyinosine <=> Hypoxanthine. Deoxyinosine + Orthophosphate <=> Hypoxanthine + 2-Deoxy-D-ribose 1-phosphate (R02748, EC 2.4.2.1). Catalysed by purine-nucleoside phosphorylase: deoD.
- AMP <=> Adenine. AMP + Diphosphate <=> Adenine + 5-Phospho-alpha-D-ribose 1-diphosphate (R00190, EC 2.4.2.7). Catalysed by adenine phosphoribosyltransferase: apt.
- Inosine <=> IMP. ATP + Inosine <=> ADP + IMP (R01131, EC 2.7.1.73). Catalysed by inosine kinase: SG34_010690.
- Adenosine <=> Adenine. Adenosine + Orthophosphate <=> Adenine + alpha-D-Ribose 1-phosphate (R01561, EC 2.4.2.1). Catalysed by purine-nucleoside phosphorylase: deoD; purine-nucleoside/S-methyl-5'-thioadenosine phosphorylase / adenosine deaminase: pgeF.
- Xanthosine 5'-phosphate => Xanthosine. Xanthosine 5'-phosphate + H2O <=> Xanthosine + Orthophosphate (R02719, EC 3.1.3.5). Catalysed by 5'/3'-nucleotidase: surE; 5'-nucleotidase / UDP-sugar diphosphatase: SG34_014865.
- Xanthosine <=> Xanthine. Xanthosine + Orthophosphate <=> Xanthine + alpha-D-Ribose 1-phosphate (R02297, EC 2.4.2.1). Catalysed by purine-nucleoside phosphorylase: deoD.
- (S)-Ureidoglycolate <=> Urea + Glyoxylate. (S)-Ureidoglycolate <=> Glyoxylate + Urea (R00776, EC 4.3.2.3). Catalysed by ureidoglycolate lyase: SG34_017080.
- P1,P4-Bis(5'-adenosyl)tetraphosphate => ADP. P1,P4-Bis(5'-adenosyl)tetraphosphate + H2O <=> 2 ADP (R00125, EC 3.6.1.41). Catalysed by bis(5'-nucleosyl)-tetraphosphatase (symmetrical): SG34_026940.
- ATP => AMP. ATP + H2O <=> AMP + Diphosphate (R00087, EC 3.6.1.9). Catalysed by nucleoside triphosphate diphosphatase: mazG (SG34_005505).
- ATP => 3',5'-Cyclic AMP. ATP <=> 3',5'-Cyclic AMP + Diphosphate (R00089, EC 4.6.1.1). Catalysed by adenylate cyclase: SG34_003950.
- 3',5'-Cyclic AMP => AMP. 3',5'-Cyclic AMP + H2O <=> AMP (R00191, EC 3.1.4.53). Catalysed by 3',5'-cyclic-AMP phosphodiesterase: SG34_023195.
- ATP => dATP. ATP + Formate <=> dATP + CO2 + H2O (R11634, EC 1.1.98.6). Catalysed by ribonucleoside-triphosphate reductase (formate): nrdD (SG34_010650).
- GMP <=> Guanosine. ATP + Guanosine <=> ADP + GMP (R01228, EC 2.7.1.73). Catalysed by inosine kinase: SG34_010690.
- dGTP => dGMP. dGTP + H2O <=> dGMP + Diphosphate (R01855, EC 3.6.1.-). Catalysed by XTP/dITP diphosphohydrolase: SG34_006825.
- dGMP <=> Deoxyguanosine. dGMP + H2O <=> Deoxyguanosine + Orthophosphate (R01968, EC 3.1.3.5, 3.1.3.89). Catalysed by 5'/3'-nucleotidase: surE; 5'-deoxynucleotidase: yfbR; 5'-nucleotidase / UDP-sugar diphosphatase: SG34_014865.
- dGMP <=> dGDP. ATP + dGMP <=> ADP + dGDP (R02090, EC 2.7.4.8). Catalysed by guanylate kinase: gmk.
- N6-Succino-2-amino-2'-deoxyadenylate => dZMP. N6-Succino-2-amino-2'-deoxyadenylate <=> dZMP + Fumarate (R12851, EC 4.3.2.2). Catalysed by adenylosuccinate lyase: purB.
- dZMP => dZDP. dZMP + ATP <=> dZDP + ADP (R12852, EC 2.7.4.8). Catalysed by guanylate kinase: gmk.
- dZDP => dZTP. dZDP + ATP <=> dZTP + ADP (R12853, EC 2.7.4.6). Catalysed by nucleoside-diphosphate kinase: ndk.
- Deoxyguanosine <=> Guanine. Deoxyguanosine + Orthophosphate <=> Guanine + 2-Deoxy-D-ribose 1-phosphate (R01969, EC 2.4.2.1). Catalysed by purine-nucleoside phosphorylase: deoD.
- dGTP => Deoxyguanosine. dGTP + H2O <=> Deoxyguanosine + Triphosphate (R01856, EC 3.1.5.1). Catalysed by dGTPase: SG34_010190, SG34_020275.
- GTP => GMP. GTP + H2O <=> GMP + Diphosphate (R00426, EC 3.6.1.9). Catalysed by nucleoside triphosphate diphosphatase: mazG.
- GTP => Guanosine 3'-diphosphate 5'-triphosphate. ATP + GTP <=> AMP + Guanosine 3'-diphosphate 5'-triphosphate (R00429, EC 2.7.6.5). Catalysed by GTP pyrophosphokinase: relA (SG34_005500); GTP diphosphokinase / guanosine-3',5'-bis(diphosphate) 3'-diphosphatase: spoT (SG34_000975).
- Guanosine 3'-diphosphate 5'-triphosphate <=> Guanosine 3',5'-bis(diphosphate). Guanosine 3'-diphosphate 5'-triphosphate + H2O <=> Guanosine 3',5'-bis(diphosphate) + Orthophosphate (R03409, EC 3.6.1.11, 3.6.1.40). Catalysed by exopolyphosphatase / guanosine-5'-triphosphate,3'-diphosphate pyrophosphatase: SG34_000580.
- Guanosine 3',5'-bis(diphosphate) <=> GDP. Guanosine 3',5'-bis(diphosphate) + H2O <=> GDP + Diphosphate (R00336, EC 3.1.7.2). Catalysed by GTP diphosphokinase / guanosine-3',5'-bis(diphosphate) 3'-diphosphatase: spoT.
- GTP => 3',5'-Cyclic GMP. GTP <=> 3',5'-Cyclic GMP + Diphosphate (R00434, EC 4.6.1.1). Catalysed by adenylate cyclase: SG34_003950.
- GTP => dGTP. GTP + Formate <=> dGTP + CO2 + H2O (R11633, EC 1.1.98.6). Catalysed by ribonucleoside-triphosphate reductase (formate): nrdD.
- ITP => IDP. ITP + H2O <=> IDP + Orthophosphate (R00719, EC 3.6.1.73). Catalysed by inosine/xanthosine triphosphatase: yjjX (SG34_022370).
- IDP <=> ITP. ATP + IDP <=> ADP + ITP (R00722, EC 2.7.4.6). Catalysed by nucleoside-diphosphate kinase: ndk.
- ITP => IMP. ITP + H2O <=> IMP + Diphosphate (R00720, EC 3.6.1.66). Catalysed by XTP/dITP diphosphohydrolase: SG34_006825; nucleoside triphosphate diphosphatase: mazG.
- ADP-ribose => D-Ribose 5-phosphate. ADP-ribose + H2O <=> AMP + D-Ribose 5-phosphate (R01054, EC 3.6.1.13, 3.6.1.-). Catalysed by ADP-ribose diphosphatase: SG34_023205; ADP compounds hydrolase: nudE (SG34_001445).
- alpha-D-Ribose 1-phosphate <=> D-Ribose 5-phosphate (R01057, EC 5.4.2.2, 5.4.2.7). Catalysed by phosphoglucomutase: SG34_019095; phosphopentomutase: SG34_017115.
- XTP => Xanthosine 5'-phosphate. XTP + H2O <=> Xanthosine 5'-phosphate + Diphosphate (R02720, EC 3.6.1.66). Catalysed by XTP/dITP diphosphohydrolase: SG34_006825.
- dIDP <=> dITP. ATP + dIDP <=> ADP + dITP (R03530, EC 2.7.4.6). Catalysed by nucleoside-diphosphate kinase: ndk.
- dITP => 2'-Deoxyinosine 5'-phosphate. dITP + H2O <=> 2'-Deoxyinosine 5'-phosphate + Diphosphate (R03531, EC 3.6.1.66). Catalysed by XTP/dITP diphosphohydrolase: SG34_006825.
- 3'-AMP => Adenosine. 3'-AMP + H2O <=> Adenosine + Orthophosphate (R01562, EC 3.1.3.6). Catalysed by 5'/3'-nucleotidase: surE.
- Guanosine 3'-phosphate => Guanosine. Guanosine 3'-phosphate + H2O <=> Guanosine + Orthophosphate (R02148, EC 3.1.3.6). Catalysed by 5'/3'-nucleotidase: surE.
- Sulfate => Adenylyl sulfate. ATP + Sulfate <=> Diphosphate + Adenylyl sulfate (R00529, EC 2.7.7.4). Catalysed by sulfate adenylyltransferase subunit 1: cysN (SG34_021470); sulfate adenylyltransferase subunit 2: cysD (SG34_021475); sulfate adenylyltransferase: SG34_031285.
- Adenylyl sulfate => 3'-Phosphoadenylyl sulfate. ATP + Adenylyl sulfate <=> ADP + 3'-Phosphoadenylyl sulfate (R00509, EC 2.7.1.25). Catalysed by adenylylsulfate kinase: cysC (SG34_021460), SG34_031290.

Other genes on the map:
- SG34_033315: Zn-dependent hydrolase [K06016; EC 3.5.1.6, 3.5.1.87]

Name of this pathway: Purine metabolism - Thalassomonas viridans
KEGG pathway tvd00230
Class: Metabolism > Nucleotide metabolism

Modules complete in this genome:
- Adenine ribonucleotide biosynthesis, IMP => ADP,ATP (M00049)
- Guanine ribonucleotide biosynthesis, IMP => GDP,GTP (M00050)
- Deoxyribonucleotide biosynthesis, ADP/GDP/CDP/UDP => dATP/dGTP/dCTP/dUTP (M00053)
- PRPP biosynthesis, ribose-5P => PRPP (M00005)
- Guanine ribonucleotide degradation, GMP => Urate (M00959)
- Adenine ribonucleotide degradation, AMP => Urate (M00958)
